AGORA2 Bacillus rubiinfantis mt2: Nucleotide salvage pathway
Organism: Bacillus rubiinfantis mt2
4 reactions and 4 genes.

reaction | equation | compartment | EC | gene rule | PMID
ADPT: Adenine Phosphoribosyltransferase | Adenine + 5-Phospho-alpha-D-ribose 1-diphosphate → AMP + Diphosphate | cytosol | 2.4.2.7, 2.4.2.8 | BN1069_RS07610 | -
GUAPRT: Guanine Phosphoribosyltransferase | Guanine + 5-Phospho-alpha-D-ribose 1-diphosphate → GMP + Diphosphate | cytosol | 2.4.2.22, 2.4.2.7, 2.4.2.8 | BN1069_RS05945 | -
HXPRT: Hypoxanthine Phosphoribosyltransferase (Hypoxanthine) | Hypoxanthine + 5-Phospho-alpha-D-ribose 1-diphosphate → IMP + Diphosphate | cytosol | 2.4.2.8 | BN1069_RS05945 | -
UPPRT: uracil phosphoribosyltransferase | 5-Phospho-alpha-D-ribose 1-diphosphate + uracil → Diphosphate + UMP | cytosol | 2.4.2.9 | BN1069_RS14255 and (BN1069_RS14255 or BN1069_RS04300) | -

Genes: BN1069_RS07610, BN1069_RS05945, BN1069_RS14255, BN1069_RS04300